One subsystem of EMBL GEMs Salinicoccus qingdaonensis CGMCC 1 8895, a genome-scale metabolic model of Salinicoccus qingdaonensis CGMCC 1 8895: 4 reactions and 2 genes.
The model file names no subsystems; reactions are grouped by the subsystem or pathway that their identifiers have in BiGG, VMH, KEGG or MetaCyc, so a group may be only a fragment of its pathway.

reaction | equation | compartment | EC | gene rule | PMID
Allantoinase | Allantoin + H2O -> Allantoate + H+ | cytosol | 3.5.2.5 | WP_092988299.1 | -
Nitric oxide dioxygenase | NADH + 2 Nitric oxide + 2 O2 -> H+ + NAD+ + 2 Nitrate | cytosol | 1.14.12.17 | WP_092987510.1 | -
Nitric oxide dioxygenase | NADPH + 2 Nitric oxide + 2 O2 -> H+ + NADP+ + 2 Nitrate | cytosol | 1.14.12.17 | WP_092987510.1 | -
Ureidoglycolate hydrolase | 2 H+ + H2O + (-)-Ureidoglycolate -> CO2 + Glyoxylate + 2 Ammonium | cytosol | 3.5.3.19 | - | -

Subsystem: Nitrogen metabolism